Porphyrin and chlorophyll metabolism in Aeromonas bestiarum
Subsystem of Aeromonas_bestiarum_S9_bc9__testmultiplegenomes_RAST_fbamodel_SEED_model (TheMEMOLab/SalmonMicrobialGenomeAtlas_SMGA), a genome-scale metabolic model of Aeromonas bestiarum. It holds 21 reactions and 16 genes.
The model file names no subsystems; reactions are grouped by the subsystem or pathway that their identifiers have in BiGG, VMH, KEGG or MetaCyc, so a group may be only a fragment of its pathway.

1. Uroporphyrinogen I carboxy-lyase, EC 4.1.1.37
   4 H+ + UroporphyrinogenI => 4 CO2 + CoproporphyrinogenI  (cytosol_0)
   Genes: Aeromonas_bestiarum_S9_bc9__testmultiplegenomes.RAST.CDS.2889

2. ATP:cob(I)yrinic acid-a,c-diamide Cobeta-adenosyltransferase, EC 2.5.1.17
   ATP + H+ + Cob(I)yrinate diamide => Triphosphate + Adenosyl cobyrinate diamide  (cytosol_0)
   Genes: Aeromonas_bestiarum_S9_bc9__testmultiplegenomes.RAST.CDS.1697 or Aeromonas_bestiarum_S9_bc9__testmultiplegenomes.RAST.CDS.3797

3. 5 aminolevulinate hydro lyase adding 5 aminolevulinate and cyclizing porphobilinogen forming, EC 4.2.1.24
   2 5-Aminolevulinate => 2 H2O + H+ + Porphobilinogen  (cytosol_0)
   Genes: Aeromonas_bestiarum_S9_bc9__testmultiplegenomes.RAST.CDS.3679

4. porphobilinogen 4 2 carboxyethyl 3 carboxymethylpyrrol 2 ylmethyltransferase hydrolysing, EC 2.5.1.61, 4.3.1.8
   H2O + 4 Porphobilinogen => 4 NH3 + Hydroxymethylbilane  (cytosol_0)
   Genes: Aeromonas_bestiarum_S9_bc9__testmultiplegenomes.RAST.CDS.3230

5. Hydroxymethylbilane hydro-lyase(cyclizing), EC 4.2.1.75
   Hydroxymethylbilane <=> H2O + UroporphyrinogenIII  (cytosol_0)
   Genes: Aeromonas_bestiarum_S9_bc9__testmultiplegenomes.RAST.CDS.3231

6. Uroporphyrinogen-III carboxy-lyase, EC 4.1.1.37
   4 H+ + UroporphyrinogenIII => 4 CO2 + CoproporphyrinogenIII  (cytosol_0)
   Genes: Aeromonas_bestiarum_S9_bc9__testmultiplegenomes.RAST.CDS.2889

7. coproporphyrinogen III S adenosyl L methionine oxidoreductasedecarboxylating, EC 1.3.98.3, 1.3.99.22
   2 S-Adenosyl-L-methionine + CoproporphyrinogenIII => 2 CO2 + 2 L-Methionine + ProtoporphyrinogenIX + 2 5'-Deoxyadenosine  (cytosol_0)
   Genes: Aeromonas_bestiarum_S9_bc9__testmultiplegenomes.RAST.CDS.3432

8. Coproporphyrinogen:oxygen oxidoreductase(decarboxylating), EC 1.3.3.3
   O2 + 2 H+ + CoproporphyrinogenIII => 2 H2O + 2 CO2 + ProtoporphyrinogenIX  (cytosol_0)
   Genes: Aeromonas_bestiarum_S9_bc9__testmultiplegenomes.RAST.CDS.3440

9. S-Adenosyl-L-methionine:uroporphyrin-III C-methyltransferase, EC 1.3.1.76
   NAD + Precorrin 2 <=> NADH + 2 H+ + Sirohydrochlorin  (cytosol_0)
   Genes: Aeromonas_bestiarum_S9_bc9__testmultiplegenomes.RAST.CDS.4405 or Aeromonas_bestiarum_S9_bc9__testmultiplegenomes.RAST.CDS.3827

10. S-Adenosyl-L-methionine:uroporphyrin-III C-methyltransferase, EC 4.99.1.4
   2 H+ + Siroheme <=> Sirohydrochlorin + Fe2+  (cytosol_0)
   Genes: Aeromonas_bestiarum_S9_bc9__testmultiplegenomes.RAST.CDS.4405 or Aeromonas_bestiarum_S9_bc9__testmultiplegenomes.RAST.CDS.3827

11. protoheme ferro lyase protoporphyrin forming, EC 4.99.1.1
   Protoporphyrin + Fe2+ <=> Heme + 2 H+  (cytosol_0)
   Genes: Aeromonas_bestiarum_S9_bc9__testmultiplegenomes.RAST.CDS.1637

12. protoheme IX farnesyltransferase, EC 2.5.1.-
   H2O + Heme + Farnesyldiphosphate => PPi + H+ + hemeO  (cytosol_0)
   Genes: Aeromonas_bestiarum_S9_bc9__testmultiplegenomes.RAST.CDS.540 or Aeromonas_bestiarum_S9_bc9__testmultiplegenomes.RAST.CDS.4183

13. Fe(II):oxygen oxidoreductase, EC 1.16.3.1
   O2 + 4 H+ + 4 Fe2+ => 2 H2O + 4 fe3  (cytosol_0)
   Genes: Aeromonas_bestiarum_S9_bc9__testmultiplegenomes.RAST.CDS.4160

14. (S)-4-Amino-5-oxopentanoate 4,5-aminomutase, EC 5.4.3.8
   5-Aminolevulinate <=> L-Glutamate1-semialdehyde  (cytosol_0)
   Genes: (Aeromonas_bestiarum_S9_bc9__testmultiplegenomes.RAST.CDS.4457 or Aeromonas_bestiarum_S9_bc9__testmultiplegenomes.RAST.CDS.1814) or Aeromonas_bestiarum_S9_bc9__testmultiplegenomes.RAST.CDS.1814

15. ATP:cobinamide Cobeta-adenosyltransferase, EC 2.5.1.17
   ATP + H+ + Cobinamide => Triphosphate + Adenosyl cobinamide  (cytosol_0)
   Genes: Aeromonas_bestiarum_S9_bc9__testmultiplegenomes.RAST.CDS.1697 or Aeromonas_bestiarum_S9_bc9__testmultiplegenomes.RAST.CDS.3797

16. Adenosyl cobinamide kinase, EC 2.7.1.156
   Adenosyl cobinamide + ATP => Adenosyl cobinamide phosphate + H+ + ADP  (cytosol_0)
   Genes: unknown gene

17. Adenosyl cobinamide phosphate guanyltransferase, EC 2.7.7.62
   GTP + Adenosyl cobinamide phosphate => PPi + Adenosylcobinamide-GDP + H+  (cytosol_0)
   Genes: unknown gene

18. Adenosylcobalamin 5'-phosphate synthase, EC 2.7.8.26
   alpha-Ribazole + Adenosylcobinamide-GDP => Calomide + GMP + H+  (cytosol_0)
   Genes: unknown gene

19. ATP:cob(I)alamin Co-beta-adenosyltransferase, EC 2.5.1.17
   ATP + Cbl => Calomide + Triphosphate  (cytosol_0)
   Genes: Aeromonas_bestiarum_S9_bc9__testmultiplegenomes.RAST.CDS.3797 or Aeromonas_bestiarum_S9_bc9__testmultiplegenomes.RAST.CDS.1697

20. Nicotinate nucleotide dimethylbenzimidazole phospho D ribosyltransferase, EC 2.4.2.21
   Nicotinate ribonucleotide + Dimethylbenzimidazole => Niacin + H+ + alpha-Ribazole 5'-phosphate  (cytosol_0)
   Genes: unknown gene

21. alpha-ribazole 5-phosphate phosphatase, EC 3.1.3.73
   H2O + alpha-Ribazole 5'-phosphate => Phosphate + alpha-Ribazole  (cytosol_0)
   Genes: unknown gene